A KEGG organism pathway
Organism: Corynebacterium camporealensis (Prokaryotes > Bacteria > Actinomycetota > Corynebacterium)
Derived from the reference map by orthology, which does not show that the pathway is active here.

Interactions and regulation (reference wiring, genes placed by orthology):
* beta-Lactam antibiotics inhibits ftsI.
* beta-Lactam antibiotics indirectly activates UL81_00970 [oppA] group (UL81_00970 [oppA], UL81_00965 [oppB], UL81_00960 [oppC], UL81_00955 [oppF]).
* UL81_00970 [oppA] group indirectly activates UL81_10580 [nagZ].

Genes:
* UL81_10580: beta-glucosidase-like glycosyl hydrolase [K01207; EC 3.2.1.52]
* UL81_00970: ABC-type oligopeptide transport system, periplasmic component [K15580]
* UL81_00965: ABC-type dipeptide/oligopeptide/nickel transport system, permease component [K15581]
* UL81_00960: ABC-type dipeptide/oligopeptide/nickel transport system, permease component [K15582]
* UL81_00955: ATPase component of various ABC-type transport systems with duplicated ATPase domain [K10823, K15583]
* ftsI (UL81_07840): cell division protein FtsI/penicillin-binding protein 2 [K03587; EC 3.4.16.4]

This pathway is beta-Lactam resistance - Corynebacterium camporealensis.
KEGG pathway ccj01501
Class: Human Diseases > Drug resistance: antimicrobial

The beta-lactam antibiotics are the most widely used group of antibiotics, which exert their effect by interfering with the structural crosslinking of peptidoglycans in bacterial cell walls. Over the past decades, a rapid increase in the number of beta-lactam-resistant clinical isolates is observed. Bacterial resistance to beta-lactam antibiotics can be achieved by any of the following strategies: producing inactivating enzymes called beta-lactamases, altering the beta-lactam targets of penicillin-binding proteins (PBPs), reducing transport of beta-lactams into the periplasmic space via changes in porins, and using the mechanisms for exclusion of beta-lactams by way of efflux pumps. Resistance may result from intrinsic properties of organisms, through gene mutations, and through plasmid- and transposon-specified genes.
